Organism: Streptomyces populi. Proteins placed by automatic annotation (unreviewed entries).

Member: phosphatidylglycerol--prolipoprotein diacylglyceryl transferase (EC 2.5.1.145). Genes: lgt (CW362_15000, A0A2I0SQN0)
  L-cysteinyl-[prolipoprotein] + a 1,2-diacyl-sn-glycero-3-phospho-(1'-sn-glycerol) = an S-1,2-diacyl-sn-glyceryl-L-cysteinyl-[prolipoprotein] + sn-glycerol 1-phosphate + H(+) [RHEA:56712]

Pathway: lipoprotein biosynthesis (diacylglyceryl transfer) (protein modification) in Streptomyces populi.
